Melissococcus plutonius S1

Carbohydrate-active enzymes of this genome, by CAZy family (locus or protein name [GenBank protein]).
Taxonomy ID: 1385937
Lineage: cellular organisms; Bacteria; Bacillati; Bacillota; Bacilli; Lactobacillales; Enterococcaceae; Melissococcus; Melissococcus plutonius
Glycoside Hydrolases (GH) in 36 proteins; GlycosylTransferases (GT) in 22 proteins; Polysaccharide Lyases (PL) in 3 proteins; Carbohydrate Esterases (CE) in 3 proteins; Auxiliary Activitys (AA) in 1 proteins; Carbohydrate-Binding Modules (CBM) in 10 proteins

GH1
  MEPL_c016360 (AscB) [AIM25402.1]
  MEPL_c007000 (GmuD) [AIM24789.1]
  MEPL_178p000800 (BglC) [AIM26113.1]
GH2
  MEPL_c000230 (LacZ) [AIM25426.1]
GH3
  MEPL_178p000880 (NaG) [AIM26051.1]
GH5
  MEPL_c003880 (CelB) [AIM25574.1]
GH13
  MEPL_c005760 (AmyS) [AIM24683.1]
  MEPL_c008590 (YugT) [AIM24914.1]
GH18
  MEPL_c004010 (Endof2) (fragment) [AIM25585.1]
GH20
  MEPL_c001820 (StrH) [AIM24433.1]
GH23
  MEPL_c011040 [AIM25060.1]
GH25
  MEPL_c009960 [AIM25746.1]
GH28
  MEPL_c004240 (PgL) [AIM24581.1]
GH39+CBM35+CBM35
  MEPL_c003990 [AIM25582.1]
GH43
  MEPL_178p000110 [AIM26014.1]
  MEPL_178p000730 (fragment) [AIM26106.2]
  MEPL_c004330 [AIM24586.1]
  MEPL_c000940 [AIM24361.1]
GH51
  MEPL_c000950 (Abf2) [AIM24362.1]
GH65
  MEPL_c000450 (TreP) [AIM25432.1]
GH73
  MEPL_c015320 [AIM25957.1]
  MEPL_c013060 (LytG) [AIM25196.1]
GH73+CBM50+CBM50+CBM50+CBM50
  MEPL_c015250 [AIM25955.1]
GH88
  MEPL_c003610 [AIM24550.1]
GH93
  MEPL_178p000130 [AIM26077.1]
GH101
  MEPL_c001870 [AIM25498.1]
GH105
  MEPL_c004180 (YteR) [AIM24577.1]
  MEPL_c015630 (YesR) [AIM25347.1]
GH115
  MEPL_178p000020 [AIM26065.1]
GH125
  MEPL_c004430 [AIM24591.1]
GH126
  MEPL_c014790 [AIM25937.1]
GH146
  MEPL_c001810 [AIM25493.1]
GH154
  MEPL_c003600 [AIM24549.1]
GH170
  MEPL_c003060 [AIM24522.1]
  MEPL_c012410 [AIM25162.1]
GHnc
  MEPL_c010070 [AIM25754.1]
GT2
  MEPL_c007250 [AIM24811.1]
  MEPL_c004680 (EpsE) [AIM25628.1]
  MEPL_c014760 [AIM25299.1]
  MEPL_c007260 [AIM24812.1]
  MEPL_c007100 [AIM24798.1]
  MEPL_c007150 [AIM24803.1]
  MEPL_c007200 [AIM25675.1]
  MEPL_c004490 (CsbB) [AIM24596.1]
  MEPL_c007090 [AIM24797.1]
  MEPL_c007080 [AIM24796.1]
GT2+GT2
  MEPL_c007210 [AIM24808.1]
GT4
  MEPL_c004920 (DgS) [AIM24617.1]
  MEPL_c004930 [AIM24618.1]
GT5
  MEPL_c013100 (GlgA) [AIM25865.1]
GT28
  MEPL_c006810 (MurG) [AIM24774.1]
GT32
  MEPL_c014460 (fragment) [AIM25272.1]
GT51
  MEPL_c005660 (PbpF) [AIM24676.1]
  MEPL_c009130 (PonA) [AIM24957.1]
  MEPL_c008350 (PbpA) [AIM24895.1]
GT119
  MEPL_c009780 (FtsW) [AIM25735.1]
  MEPL_c009790 (RodA) [AIM25003.1]
GTnc
  MEPL_c007310 [AIM25678.1]
PL1
  MEPL_c015730 (PelE) (fragment) [AIM25983.1]
PL4
  MEPL_c003240 (RhiE) [AIM25537.1]
PL33
  MEPL_c003570 [AIM24546.1]
CE9
  MEPL_c008630 (ManD) [AIM24918.1]
CE12
  MEPL_c003250 [AIM25538.1]
  MEPL_c004120 [AIM24574.1]
AA10
  MEPL_c008580 [AIM24913.1]
CBM50
  MEPL_c009500 [AIM25730.1]
  MEPL_c009800 [AIM25004.1]
  MEPL_178p000550 [AIM26040.1]
  MEPL_c011500 [AIM25089.1]
  MEPL_c012180 [AIM25143.1]
  MEPL_c015480 [AIM25338.1]
  MEPL_c015710 [AIM25355.1]
CBM61
  MEPL_178p000720 (fragment) [AIM26105.1]